Organism: Lutibacter maritimus. Proteins placed by automatic annotation (unreviewed entries).

Sub-pathway: N-formimidoyl-L-glutamate from L-histidine
Step 1 of 3: histidine ammonia-lyase (EC 4.3.1.3). Genes: SAMN04488006_2909 (A0A1I6SBU5)
  L-histidine = trans-urocanate + NH4(+) [RHEA:21232]
Step 2 of 3: urocanate hydratase (EC 4.2.1.49). Genes: SAMN04488006_1765 (A0A1I6QGZ8)
  4-imidazolone-5-propanoate = trans-urocanate + H2O [RHEA:13101]
Step 3 of 3: imidazolonepropionase (EC 3.5.2.7). Genes: hutI (SAMN04488006_0543, A0A1I6NTE7)
  4-imidazolone-5-propanoate + H2O = N-formimidoyl-L-glutamate [RHEA:23660]

Not placed at a step:
Other members. Genes: SAMN04488006_0695 (A0A1I6NXM0)

Pathway: L-histidine degradation into L-glutamate (amino-acid degradation) in Lutibacter maritimus.
